Organism: Mus musculus
Source: Rat Genome Database disease ontology annotations
Evidence codes: ISO sequence orthology

Genes annotated directly (2):
- Clcnkb (chloride channel, voltage-sensitive Kb): ISO from ClinVar PMID:25741868
- Lrp5 (low density lipoprotein receptor-related protein 5): ISO from CTD; ISO from OMIM; ISO from ClinVar PMID:11719191

Disease: autosomal dominant osteopetrosis 1
An osteopetrosis characterized by autosomal dominant inheritance of generalized osteosclerosis that is most pronounced in the cranial vault, absence of increased fractures and has material basis in heterozygous mutation in the LRP5 gene on chromosome 11q13.
Identifier: DOID:0110937
Synonyms: autosomal dominant osteopetrosis type 1; autosomal dominant osteopetrosis, type I; OPTA1
Parent terms: is a autosomal dominant disease; is a osteopetrosis
